Organism: Heterocephalus glaber
Source: Rat Genome Database Pathway Ontology annotations
Evidence codes: ISO sequence orthology

Genes annotated directly (4):
- LOC101698224 (multidrug and toxin extrusion protein 1): ISO PMID:24278698
- Slc22a2 (solute carrier family 22 member 2): ISO PMID:24278698
- LOC101721755 (solute carrier family 22 member 4): ISO PMID:24278698
- Slc31a1 (solute carrier family 31 member 1): ISO PMID:23123662; ISO PMID:24278698

Pathway: cisplatin response pathway
A pathway triggered by exposure to cisplatin, a widely used and very potent anti-cancer platinum containing drug. It is also the one with the most toxic side effects. Nephorotoxicity and ototoxicity are among the primary toxic side effects.
Identifier: PW:0001510
Parent terms: is a platinum (Pt) containing drug response pathway
